A KEGG organism pathway
Organism: Aerococcus mictus (Prokaryotes > Bacteria > Bacilli > Aerococcus)
Genes are placed on KEGG's reference pathway by orthology. The organism may not use every step.
Only part of this genome's gene assignments is listed here.

Reactions:
* Chloroacetaldehyde => Chloroacetic acid. Chloroacetaldehyde + NAD+ + H2O <=> Chloroacetic acid + NADH + H+ (R05286, EC 1.2.1.3). Catalysed by aldehyde dehydrogenase (NAD+): DBT49_0001175, DBT49_0004980.
* trans-3-Chloro-2-propene-1-ol => trans-3-Chloroallyl aldehyde. trans-3-Chloro-2-propene-1-ol + NAD+ <=> trans-3-Chloroallyl aldehyde + NADH + H+ (R05233, EC 1.1.1.1). Catalysed by acetaldehyde dehydrogenase / alcohol dehydrogenase: adhE (DBT49_0000365).
* trans-3-Chloroallyl aldehyde => trans-3-Chloroacrylic acid. trans-3-Chloroallyl aldehyde + H2O <=> trans-3-Chloroacrylic acid + 2 H+ (R05237, EC 1.2.1.3). Catalysed by aldehyde dehydrogenase (NAD+): DBT49_0001175, DBT49_0004980.
* cis-3-Chloro-2-propene-1-ol => cis-3-Chloroallyl aldehyde. cis-3-Chloro-2-propene-1-ol + NAD+ <=> cis-3-Chloroallyl aldehyde + NADH + H+ (R05234, EC 1.1.1.1). Catalysed by acetaldehyde dehydrogenase / alcohol dehydrogenase: adhE.
* cis-3-Chloroallyl aldehyde => cis-3-Chloroacrylic acid. cis-3-Chloroallyl aldehyde + H2O <=> cis-3-Chloroacrylic acid + 2 H+ (R05238, EC 1.2.1.3). Catalysed by aldehyde dehydrogenase (NAD+): DBT49_0001175, DBT49_0004980.

This pathway is Chloroalkane and chloroalkene degradation - Aerococcus mictus.
KEGG pathway amit00625
Class: Metabolism > Xenobiotics biodegradation and metabolism
